MapMan bin: RNA processing > organelle machinery > RNA modification > C-to-U RNA editing > PPR-type RNA editing factor activities > RNA editing factor (CRR2)
Species: Trochodendron aralioides
Database: MapMan bin assignment (PLAZA 5.0)
Identifier: 16.11.3.3.4.62
Parent bin: RNA processing > organelle machinery > RNA modification > C-to-U RNA editing > PPR-type RNA editing factor activities

Genes assigned to this bin (1):
- TAR369G0314
